Organism: Marinobacterium aestuarii ST58-10, genome GCF_001651805.1 (Gammaproteobacteria); 8 of 8 orthologous groups of one pathway present.

- PlsB, Glycerol-3-phosphate O-acyltransferase (COG2937; EC 2.3.1.15): A8C75_RS05590 (WP_067379271.1, 770 aa), A8C75_RS21115 (WP_067386327.1, 374 aa)
- PlsC, 1-acyl-sn-glycerol-3-phosphate acyltransferase (COG0204; EC 2.3.1.51): A8C75_RS14935 (WP_067384040.1, 1166 aa), A8C75_RS21100 (WP_067386321.1, 243 aa)
- CdsA, CDP-diglyceride synthetase (COG0575; EC 2.7.7.41): A8C75_RS02915 (WP_067377874.1, 268 aa)
- Cls, Phosphatidylserine/phosphatidylglycerophosphate/cardiolipin synthase (COG1502; EC 2.7.8.8): A8C75_RS03150 (WP_067378005.1, 468 aa), A8C75_RS08630 (WP_067380789.1, 373 aa)
- Psd, Phosphatidylserine decarboxylase (COG0688; EC 4.1.1.65): A8C75_RS17550 (WP_067385402.1, 296 aa)
- PgsA, Phosphatidylglycerophosphate synthase (COG0558; EC 2.7.8.5): A8C75_RS11430 (WP_067387230.1, 182 aa)
- PgpA, Phosphatidylglycerophosphatase A (COG1267; EC 3.1.3.27): A8C75_RS02090 (WP_067377421.1, 155 aa)
- PgpB, Membrane-associated phospholipid phosphatase (COG0671; EC 3.1.3.27): A8C75_RS19160 (WP_067385921.1, 450 aa), A8C75_RS20210 (WP_067386164.1, 177 aa)

Pathway or system: Phospholipid biosynthesis.
